Path2Models BMID000000140980: Streptomycin biosynthesis
Organism: Erwinia carotovora subsp. atroseptica (strain SCRI 1043 / ATCC BAA-672)
9 reactions and 16 genes.
The model assigns no subsystems; reactions are grouped by the KEGG pathway of their KEGG reaction, so a group may be only a fragment of its pathway. Arrows are two-way because the pipeline did not curate directions.

- H(+) + beta-D-glucose 6-phosphate(2-) + ADP <=> ATP + D-glucopyranose in the intracellular. ATP:D-glucose 6-phosphotransferase (EC 2.7.1.1, 2.7.1.2), encoded by ECA1401.
- H(+) + dTDP-4-dehydro-6-deoxy-L-mannose(2-) + NADPH <=> NADP(+) + dTDP-6-deoxy-beta-L-mannose in the intracellular. dTDP-6-deoxy-L-talose:NADP+ 4-oxidoreductase (EC 1.1.1.133, 1.1.1.134), encoded by ECA1440 or MetaCyc_GJNB_1480_MONOMER.
- dTDP-4-dehydro-6-deoxy-L-mannose(2-) <=> dTDP-4-dehydro-6-deoxy-alpha-D-glucose in the intracellular. dTDP-4-dehydro-6-deoxy-D-glucose 3,5-epimerase (EC 5.1.3.13), encoded by ECA1441 or MetaCyc_GJNB_1481_MONOMER.
- H2O + dTDP-4-dehydro-6-deoxy-alpha-D-glucose <=> dTDP-alpha-D-glucose in the intracellular. dTDPglucose 4,6-hydro-lyase (EC 4.2.1.46), encoded by ECA1430 or ECA4206 or MetaCyc_GJNB_1467_MONOMER or MetaCyc_GJNB_1470_MONOMER or MetaCyc_GJNB_4295_MONOMER.
- H(+) + diphosphate(3-) + dTDP-alpha-D-glucose <=> H(+) + dTTP(3-) + alpha-D-glucose 1-phosphate(2-) in the intracellular. dTTP:alpha-D-glucose-1-phosphate thymidylyltransferase (EC 2.7.7.24, 2.7.7.33), encoded by ECA1442 or MetaCyc_GJNB_1482_MONOMER.
- beta-D-glucose 6-phosphate(2-) <=> alpha-D-glucose 1-phosphate(2-) in the intracellular. alpha-D-Glucose 1-phosphate 1,6-phosphomutase (EC 5.4.2.2, 5.4.2.5), encoded by ECA1336.
- H(+) + NADH(2-) + 2,4,6/3,5-pentahydroxycyclohexanone <=> myo-inositol + NAD(+) in the intracellular. myo-Inositol:NAD+ 2-oxidoreductase (EC 1.1.1.18), encoded by ECA1458.
- H2O + 1D-myo-inositol 3-phosphate(2-) <=> myo-inositol + phosphate in the intracellular. 1D-myo-Inositol 3-phosphate phosphohydrolase (EC 3.1.3.25), encoded by ECA3240 or MetaCyc_GJNB_2208_MONOMER.
- beta-D-glucose 6-phosphate(2-) <=> 1D-myo-inositol 3-phosphate(2-) in the intracellular. 1D-myo-inositol-3-phosphate lyase (isomerizing) (EC 5.5.1.4), no gene assigned.

Genes: ECA1401, ECA3240, MetaCyc_GJNB_2208_MONOMER, ECA1440, MetaCyc_GJNB_1480_MONOMER, ECA1441, MetaCyc_GJNB_1481_MONOMER, ECA1430, ECA4206, MetaCyc_GJNB_1467_MONOMER, MetaCyc_GJNB_1470_MONOMER, MetaCyc_GJNB_4295_MONOMER, ECA1442, MetaCyc_GJNB_1482_MONOMER, ECA1336, ECA1458